5-phospho-alpha-D-ribose 1-diphosphate biosynthesis in Dictyoglomus thermophilum H-6-12

Class: Metabolic intermediate biosynthesis. Proteins placed by automatic annotation (unreviewed entries).

Sub-pathway: 5-phospho-alpha-D-ribose 1-diphosphate from D-ribose 5-phosphate (route I)
Step 1 of 1: ribose-phosphate diphosphokinase (EC 2.7.6.1). Genes: prs (DICTH_0626, B5YD91)
  D-ribose 5-phosphate + ATP = 5-phospho-alpha-D-ribose 1-diphosphate + AMP + H(+) [RHEA:15609]
